Organism: Eutrema salsugineum
Source: PlantRegMap (part 1 of 2)
Method: promoter motif matches that lie in conserved elements or pass the FunTFBS conservation filter

Targets with a functional binding site (FunTFBS) (631):
Thhalv10010227m.g, Thhalv10012661m.g, Thhalv10010225m.g, Thhalv10009897m.g, Thhalv10014439m.g, Thhalv10004839m.g, Thhalv10002083m.g, Thhalv10011531m.g, Thhalv10007005m.g, Thhalv10018817m.g, Thhalv10021931m.g, Thhalv10000795m.g, Thhalv10015921m.g, Thhalv10012600m.g, Thhalv10024708m.g, Thhalv10002256m.g, Thhalv10018757m.g, Thhalv10012552m.g, Thhalv10024715m.g, Thhalv10017939m.g, Thhalv10005606m.g, Thhalv10018189m.g, Thhalv10022092m.g, Thhalv10020636m.g, Thhalv10015404m.g,
Thhalv10019779m.g, Thhalv10010446m.g, Thhalv10004197m.g, Thhalv10022626m.g, Thhalv10020137m.g, Thhalv10003905m.g, Thhalv10012194m.g, Thhalv10018541m.g, Thhalv10012545m.g, Thhalv10005239m.g, Thhalv10015891m.g, Thhalv10022606m.g, Thhalv10005272m.g, Thhalv10012866m.g, Thhalv10021097m.g, Thhalv10010391m.g, Thhalv10008150m.g, Thhalv10004528m.g, Thhalv10004429m.g, Thhalv10009436m.g, Thhalv10001491m.g, Thhalv10006350m.g, Thhalv10008576m.g, Thhalv10023251m.g, Thhalv10024275m.g,
Thhalv10008835m.g, Thhalv10024434m.g, Thhalv10013798m.g, Thhalv10021877m.g, Thhalv10014829m.g, Thhalv10005309m.g, Thhalv10017559m.g, Thhalv10017993m.g, Thhalv10017089m.g, Thhalv10020435m.g, Thhalv10001804m.g, Thhalv10011534m.g, Thhalv10005667m.g, Thhalv10011054m.g, Thhalv10007193m.g, Thhalv10017484m.g, Thhalv10027613m.g, Thhalv10007073m.g, Thhalv10019806m.g, Thhalv10002514m.g, Thhalv10010245m.g, Thhalv10019824m.g, Thhalv10027216m.g, Thhalv10021220m.g, Thhalv10011709m.g,
Thhalv10020503m.g, Thhalv10002434m.g, Thhalv10001457m.g, Thhalv10020894m.g, Thhalv10010715m.g, Thhalv10009966m.g, Thhalv10023145m.g, Thhalv10015370m.g, Thhalv10010243m.g, Thhalv10028743m.g, Thhalv10006736m.g, Thhalv10021622m.g, Thhalv10024490m.g, Thhalv10010784m.g, Thhalv10001797m.g, Thhalv10012647m.g, Thhalv10013887m.g, Thhalv10025322m.g, Thhalv10016348m.g, Thhalv10010477m.g, Thhalv10001936m.g, Thhalv10014135m.g, Thhalv10026439m.g, Thhalv10013393m.g, Thhalv10021860m.g,
Thhalv10020682m.g, Thhalv10008108m.g, Thhalv10009644m.g, Thhalv10010581m.g, Thhalv10028301m.g, Thhalv10002374m.g, Thhalv10007261m.g, Thhalv10007614m.g, Thhalv10012715m.g, Thhalv10019862m.g, Thhalv10028472m.g, Thhalv10021118m.g, Thhalv10026821m.g, Thhalv10024937m.g, Thhalv10017846m.g, Thhalv10011301m.g, Thhalv10022572m.g, Thhalv10003864m.g, Thhalv10025562m.g, Thhalv10020380m.g, Thhalv10023141m.g, Thhalv10020073m.g, Thhalv10012624m.g, Thhalv10000928m.g, Thhalv10013114m.g,
Thhalv10016507m.g, Thhalv10001087m.g, Thhalv10014736m.g, Thhalv10006956m.g, Thhalv10000442m.g, Thhalv10022647m.g, Thhalv10020092m.g, Thhalv10006029m.g, Thhalv10008642m.g, Thhalv10018527m.g, Thhalv10014005m.g, Thhalv10018483m.g, Thhalv10024413m.g, Thhalv10022183m.g, Thhalv10007629m.g, Thhalv10021563m.g, Thhalv10026361m.g, Thhalv10000120m.g, Thhalv10013842m.g, Thhalv10002451m.g, Thhalv10021612m.g, Thhalv10019025m.g, Thhalv10020389m.g, Thhalv10017628m.g, Thhalv10013018m.g,
Thhalv10001778m.g, Thhalv10017699m.g, Thhalv10022555m.g, Thhalv10013959m.g, Thhalv10008467m.g, Thhalv10004636m.g, Thhalv10018711m.g, Thhalv10023617m.g, Thhalv10010065m.g, Thhalv10005042m.g, Thhalv10020885m.g, Thhalv10010445m.g, Thhalv10011901m.g, Thhalv10019088m.g, Thhalv10007294m.g, Thhalv10005757m.g, Thhalv10002308m.g, Thhalv10000754m.g, Thhalv10025594m.g, Thhalv10006361m.g, Thhalv10000998m.g, Thhalv10008859m.g, Thhalv10000276m.g, Thhalv10001641m.g, Thhalv10029022m.g,
Thhalv10004591m.g, Thhalv10018458m.g, Thhalv10025358m.g, Thhalv10005371m.g, Thhalv10009553m.g, Thhalv10020980m.g, Thhalv10027581m.g, Thhalv10018951m.g, Thhalv10013606m.g, Thhalv10016125m.g, Thhalv10028953m.g, Thhalv10024768m.g, Thhalv10018937m.g, Thhalv10003965m.g, Thhalv10013668m.g, Thhalv10009520m.g, Thhalv10024215m.g, Thhalv10017364m.g, Thhalv10005610m.g, Thhalv10022627m.g, Thhalv10023291m.g, Thhalv10012479m.g, Thhalv10010283m.g, Thhalv10006889m.g, Thhalv10003853m.g,
Thhalv10024574m.g, Thhalv10003673m.g, Thhalv10004831m.g, Thhalv10011439m.g, Thhalv10016049m.g, Thhalv10001585m.g, Thhalv10000739m.g, Thhalv10011787m.g, Thhalv10001849m.g, Thhalv10025966m.g, Thhalv10011143m.g, Thhalv10007217m.g, Thhalv10013334m.g, Thhalv10024189m.g, Thhalv10003841m.g, Thhalv10022776m.g, Thhalv10001510m.g, Thhalv10025276m.g, Thhalv10005455m.g, Thhalv10010553m.g, Thhalv10010779m.g, Thhalv10027383m.g, Thhalv10006384m.g, Thhalv10003129m.g, Thhalv10015802m.g,
Thhalv10017727m.g, Thhalv10005777m.g, Thhalv10006642m.g, Thhalv10017650m.g, Thhalv10008707m.g, Thhalv10008262m.g, Thhalv10014152m.g, Thhalv10017763m.g, Thhalv10026939m.g, Thhalv10010268m.g, Thhalv10017305m.g, Thhalv10017988m.g, Thhalv10012677m.g, Thhalv10024252m.g, Thhalv10004130m.g, Thhalv10009744m.g, Thhalv10020189m.g, Thhalv10021039m.g, Thhalv10004120m.g, Thhalv10026811m.g, Thhalv10008490m.g, Thhalv10000078m.g, Thhalv10004561m.g, Thhalv10001895m.g, Thhalv10004200m.g,
Thhalv10012547m.g, Thhalv10010914m.g, Thhalv10002069m.g, Thhalv10003793m.g, Thhalv10024580m.g, Thhalv10015811m.g, Thhalv10016966m.g, Thhalv10008134m.g, Thhalv10007076m.g, Thhalv10022464m.g, Thhalv10006188m.g, Thhalv10026462m.g, Thhalv10016920m.g, Thhalv10023853m.g, Thhalv10011305m.g, Thhalv10006523m.g, Thhalv10021229m.g, Thhalv10027503m.g, Thhalv10022703m.g, Thhalv10018890m.g, Thhalv10024865m.g, Thhalv10017882m.g, Thhalv10012894m.g, Thhalv10020178m.g, Thhalv10000920m.g,
Thhalv10010367m.g, Thhalv10019904m.g, Thhalv10021263m.g, Thhalv10019452m.g, Thhalv10005052m.g, Thhalv10000122m.g, Thhalv10001731m.g, Thhalv10008144m.g, Thhalv10010349m.g, Thhalv10006798m.g, Thhalv10019197m.g, Thhalv10017530m.g, Thhalv10011850m.g, Thhalv10024542m.g, Thhalv10018098m.g, Thhalv10025164m.g, Thhalv10022017m.g, Thhalv10010414m.g, Thhalv10020222m.g, Thhalv10022982m.g, Thhalv10016819m.g, Thhalv10027572m.g, Thhalv10004293m.g, Thhalv10009004m.g, Thhalv10019988m.g,
Thhalv10028042m.g, Thhalv10017191m.g, Thhalv10007724m.g, Thhalv10020860m.g, Thhalv10012480m.g, Thhalv10003847m.g, Thhalv10019154m.g, Thhalv10011061m.g, Thhalv10007203m.g, Thhalv10013490m.g, Thhalv10023768m.g, Thhalv10025348m.g, Thhalv10019906m.g, Thhalv10017741m.g, Thhalv10004793m.g, Thhalv10026677m.g, Thhalv10015325m.g, Thhalv10006211m.g, Thhalv10007960m.g, Thhalv10014581m.g, Thhalv10027586m.g, Thhalv10004896m.g, Thhalv10009998m.g, Thhalv10010228m.g, Thhalv10011485m.g,
Thhalv10019411m.g, Thhalv10020220m.g, Thhalv10014088m.g, Thhalv10022536m.g, Thhalv10003647m.g, Thhalv10020102m.g, Thhalv10022166m.g, Thhalv10018705m.g, Thhalv10015395m.g, Thhalv10026100m.g, Thhalv10021312m.g, Thhalv10009868m.g, Thhalv10007360m.g, Thhalv10028522m.g, Thhalv10008888m.g, Thhalv10020777m.g, Thhalv10022370m.g, Thhalv10018512m.g, Thhalv10019863m.g, Thhalv10024212m.g, Thhalv10016863m.g, Thhalv10018241m.g, Thhalv10001749m.g, Thhalv10001956m.g, Thhalv10024845m.g,
Thhalv10008232m.g, Thhalv10015067m.g, Thhalv10010460m.g, Thhalv10003389m.g, Thhalv10001912m.g, Thhalv10004767m.g, Thhalv10010559m.g, Thhalv10016888m.g, Thhalv10000969m.g, Thhalv10012497m.g, Thhalv10018389m.g, Thhalv10014150m.g, Thhalv10006504m.g, Thhalv10007952m.g, Thhalv10017687m.g, Thhalv10010894m.g, Thhalv10005900m.g, Thhalv10019786m.g, Thhalv10011294m.g, Thhalv10019426m.g, Thhalv10015110m.g, Thhalv10000943m.g, Thhalv10009604m.g, Thhalv10014978m.g, Thhalv10014980m.g,
Thhalv10017449m.g, Thhalv10010298m.g, Thhalv10008542m.g, Thhalv10024567m.g, Thhalv10008598m.g, Thhalv10018561m.g, Thhalv10017983m.g, Thhalv10007707m.g, Thhalv10021920m.g, Thhalv10022462m.g, Thhalv10019631m.g, Thhalv10028338m.g, Thhalv10000637m.g, Thhalv10015040m.g, Thhalv10004851m.g, Thhalv10012416m.g, Thhalv10006638m.g, Thhalv10018050m.g, Thhalv10006695m.g, Thhalv10013308m.g, Thhalv10005191m.g, Thhalv10016719m.g, Thhalv10021682m.g, Thhalv10004509m.g, Thhalv10023083m.g,
Thhalv10024402m.g, Thhalv10025247m.g, Thhalv10017233m.g, Thhalv10009992m.g, Thhalv10011335m.g, Thhalv10017359m.g, Thhalv10011678m.g, Thhalv10026300m.g, Thhalv10014432m.g, Thhalv10020200m.g, Thhalv10020724m.g, Thhalv10018443m.g, Thhalv10005464m.g, Thhalv10009042m.g, Thhalv10015461m.g, Thhalv10011023m.g, Thhalv10025588m.g, Thhalv10003700m.g, Thhalv10022575m.g, Thhalv10018125m.g, Thhalv10012033m.g, Thhalv10010015m.g, Thhalv10013283m.g, Thhalv10006953m.g, Thhalv10003218m.g,
Thhalv10012423m.g, Thhalv10027425m.g, Thhalv10004230m.g, Thhalv10016179m.g, Thhalv10004934m.g, Thhalv10001208m.g, Thhalv10000227m.g, Thhalv10025017m.g, Thhalv10022516m.g, Thhalv10003979m.g, Thhalv10023081m.g, Thhalv10025845m.g, Thhalv10027832m.g, Thhalv10005426m.g, Thhalv10018021m.g, Thhalv10015336m.g, Thhalv10020033m.g, Thhalv10008540m.g, Thhalv10021414m.g, Thhalv10017534m.g, Thhalv10003355m.g, Thhalv10020597m.g, Thhalv10008417m.g, Thhalv10009132m.g, Thhalv10005280m.g,
Thhalv10023405m.g, Thhalv10006327m.g, Thhalv10013321m.g, Thhalv10002595m.g, Thhalv10028294m.g, Thhalv10029033m.g, Thhalv10006007m.g, Thhalv10022999m.g, Thhalv10026407m.g, Thhalv10014876m.g, Thhalv10015577m.g, Thhalv10007329m.g, Thhalv10008264m.g, Thhalv10019987m.g, Thhalv10020828m.g, Thhalv10004340m.g, Thhalv10009835m.g, Thhalv10016073m.g, Thhalv10002734m.g, Thhalv10014355m.g, Thhalv10008226m.g, Thhalv10015655m.g, Thhalv10014201m.g, Thhalv10017874m.g, Thhalv10010679m.g,
Thhalv10004496m.g, Thhalv10010514m.g, Thhalv10000956m.g, Thhalv10014900m.g, Thhalv10004428m.g, Thhalv10006472m.g, Thhalv10025165m.g, Thhalv10008183m.g, Thhalv10009914m.g, Thhalv10012251m.g, Thhalv10023493m.g, Thhalv10008786m.g, Thhalv10026581m.g, Thhalv10013445m.g, Thhalv10007608m.g, Thhalv10003629m.g, Thhalv10010548m.g, Thhalv10027995m.g, Thhalv10006963m.g, Thhalv10011161m.g, Thhalv10028974m.g, Thhalv10013378m.g, Thhalv10004703m.g, Thhalv10003866m.g, Thhalv10019792m.g,
Thhalv10005862m.g, Thhalv10026574m.g, Thhalv10006095m.g, Thhalv10021323m.g, Thhalv10006149m.g, Thhalv10014006m.g, Thhalv10021116m.g, Thhalv10001393m.g, Thhalv10007925m.g, Thhalv10020077m.g, Thhalv10016859m.g, Thhalv10028744m.g, Thhalv10017014m.g, Thhalv10010982m.g, Thhalv10010906m.g, Thhalv10004095m.g, Thhalv10025013m.g, Thhalv10002675m.g, Thhalv10008938m.g, Thhalv10024182m.g, Thhalv10002018m.g, Thhalv10020390m.g, Thhalv10014012m.g, Thhalv10027899m.g, Thhalv10026533m.g,
Thhalv10006660m.g, Thhalv10024425m.g, Thhalv10016181m.g, Thhalv10013861m.g, Thhalv10021197m.g, Thhalv10007313m.g, Thhalv10002135m.g, Thhalv10020789m.g, Thhalv10001921m.g, Thhalv10025887m.g, Thhalv10002411m.g, Thhalv10013587m.g, Thhalv10026770m.g, Thhalv10001488m.g, Thhalv10028089m.g, Thhalv10016533m.g, Thhalv10009340m.g, Thhalv10001319m.g, Thhalv10003360m.g, Thhalv10027549m.g, Thhalv10008957m.g, Thhalv10014031m.g, Thhalv10014914m.g, Thhalv10004401m.g, Thhalv10010423m.g,
Thhalv10016099m.g, Thhalv10011639m.g, Thhalv10003791m.g, Thhalv10004631m.g, Thhalv10027488m.g, Thhalv10004854m.g, Thhalv10000167m.g, Thhalv10026472m.g, Thhalv10022101m.g, Thhalv10020467m.g, Thhalv10026034m.g, Thhalv10000838m.g, Thhalv10021274m.g, Thhalv10016407m.g, Thhalv10017059m.g, Thhalv10010196m.g, Thhalv10016143m.g, Thhalv10029515m.g, Thhalv10028840m.g, Thhalv10010777m.g, Thhalv10015261m.g, Thhalv10005217m.g, Thhalv10026394m.g, Thhalv10014679m.g, Thhalv10006738m.g,
Thhalv10013671m.g, Thhalv10020299m.g, Thhalv10001791m.g, Thhalv10017695m.g, Thhalv10017475m.g, Thhalv10003773m.g, Thhalv10000730m.g, Thhalv10012809m.g, Thhalv10001792m.g, Thhalv10020276m.g, Thhalv10020224m.g, Thhalv10026260m.g, Thhalv10027958m.g, Thhalv10009418m.g, Thhalv10028436m.g, Thhalv10004981m.g, Thhalv10008558m.g, Thhalv10015675m.g, Thhalv10024585m.g, Thhalv10004987m.g, Thhalv10010478m.g, Thhalv10001836m.g, Thhalv10017574m.g, Thhalv10012449m.g, Thhalv10003706m.g,
Thhalv10020112m.g, Thhalv10020405m.g, Thhalv10016212m.g, Thhalv10002008m.g, Thhalv10015629m.g, Thhalv10006712m.g, Thhalv10001559m.g, Thhalv10000157m.g, Thhalv10001716m.g, Thhalv10000019m.g, Thhalv10022886m.g, Thhalv10006947m.g, Thhalv10016172m.g, Thhalv10019558m.g, Thhalv10013124m.g, Thhalv10002843m.g, Thhalv10012428m.g, Thhalv10013155m.g, Thhalv10016908m.g, Thhalv10024519m.g, Thhalv10003046m.g, Thhalv10001110m.g, Thhalv10009772m.g, Thhalv10026342m.g, Thhalv10021801m.g,
Thhalv10011480m.g, Thhalv10008779m.g, Thhalv10004738m.g, Thhalv10016795m.g, Thhalv10025330m.g, Thhalv10012955m.g

Targets with a motif in a conserved element (1328):
Thhalv10022057m.g, Thhalv10014015m.g, Thhalv10005800m.g, Thhalv10006645m.g, Thhalv10010849m.g, Thhalv10019881m.g, Thhalv10006858m.g, Thhalv10021250m.g, Thhalv10010910m.g, Thhalv10026162m.g, Thhalv10025826m.g, Thhalv10021377m.g, Thhalv10016252m.g, Thhalv10007021m.g, Thhalv10022709m.g, Thhalv10023646m.g, Thhalv10022058m.g, Thhalv10000221m.g, Thhalv10010433m.g, Thhalv10001455m.g, Thhalv10028638m.g, Thhalv10013478m.g, Thhalv10003518m.g, Thhalv10013635m.g, Thhalv10021026m.g,
Thhalv10026152m.g, Thhalv10026090m.g, Thhalv10007283m.g, Thhalv10023066m.g, Thhalv10023739m.g, Thhalv10004889m.g, Thhalv10019051m.g, Thhalv10027334m.g, Thhalv10012516m.g, Thhalv10014812m.g, Thhalv10016083m.g, Thhalv10008878m.g, Thhalv10024475m.g, Thhalv10002543m.g, Thhalv10004491m.g, Thhalv10019277m.g, Thhalv10025272m.g, Thhalv10003430m.g, Thhalv10010305m.g, Thhalv10013886m.g, Thhalv10010582m.g, Thhalv10022581m.g, Thhalv10007345m.g, Thhalv10003691m.g, Thhalv10000650m.g,
Thhalv10026187m.g, Thhalv10025610m.g, Thhalv10013088m.g, Thhalv10023539m.g, Thhalv10005992m.g, Thhalv10003796m.g, Thhalv10001610m.g, Thhalv10015313m.g, Thhalv10018467m.g, Thhalv10020316m.g, Thhalv10023192m.g, Thhalv10006844m.g, Thhalv10024923m.g, Thhalv10022379m.g, Thhalv10024642m.g, Thhalv10017562m.g, Thhalv10006266m.g, Thhalv10011327m.g, Thhalv10016896m.g, Thhalv10000731m.g, Thhalv10014677m.g, Thhalv10002490m.g, Thhalv10019028m.g, Thhalv10027483m.g, Thhalv10025407m.g,
Thhalv10018133m.g, Thhalv10006060m.g, Thhalv10003016m.g, Thhalv10029063m.g, Thhalv10010256m.g, Thhalv10006730m.g, Thhalv10025433m.g, Thhalv10007709m.g, Thhalv10011891m.g, Thhalv10020668m.g, Thhalv10018146m.g, Thhalv10019748m.g, Thhalv10011307m.g, Thhalv10014797m.g, Thhalv10002026m.g, Thhalv10027183m.g, Thhalv10002727m.g, Thhalv10008660m.g, Thhalv10011000m.g, Thhalv10013098m.g, Thhalv10028986m.g, Thhalv10003943m.g, Thhalv10003556m.g, Thhalv10019434m.g, Thhalv10028442m.g,
Thhalv10006114m.g, Thhalv10018253m.g, Thhalv10026647m.g, Thhalv10021641m.g, Thhalv10008298m.g, Thhalv10018270m.g, Thhalv10021327m.g, Thhalv10018581m.g, Thhalv10028639m.g, Thhalv10025116m.g, Thhalv10004663m.g, Thhalv10008793m.g, Thhalv10009290m.g, Thhalv10014362m.g, Thhalv10005831m.g, Thhalv10003967m.g, Thhalv10028358m.g, Thhalv10007188m.g, Thhalv10003595m.g, Thhalv10004693m.g, Thhalv10025193m.g, Thhalv10016845m.g, Thhalv10007358m.g, Thhalv10016459m.g, Thhalv10001838m.g,
Thhalv10022038m.g, Thhalv10008967m.g, Thhalv10007383m.g, Thhalv10009078m.g, Thhalv10008867m.g, Thhalv10029345m.g, Thhalv10026108m.g, Thhalv10025856m.g, Thhalv10019690m.g, Thhalv10001302m.g, Thhalv10025993m.g, Thhalv10000578m.g, Thhalv10020243m.g, Thhalv10013754m.g, Thhalv10010374m.g, Thhalv10013904m.g, Thhalv10020076m.g, Thhalv10009826m.g, Thhalv10003718m.g, Thhalv10008353m.g, Thhalv10005906m.g, Thhalv10006694m.g, Thhalv10002577m.g, Thhalv10008783m.g, Thhalv10001456m.g,
Thhalv10001426m.g, Thhalv10021264m.g, Thhalv10009773m.g, Thhalv10023589m.g, Thhalv10027760m.g, Thhalv10008991m.g, Thhalv10016398m.g, Thhalv10018455m.g, Thhalv10019950m.g, Thhalv10008837m.g, Thhalv10015909m.g, Thhalv10006826m.g, Thhalv10006987m.g, Thhalv10011303m.g, Thhalv10007812m.g, Thhalv10020730m.g, Thhalv10022661m.g, Thhalv10017869m.g, Thhalv10028284m.g, Thhalv10017735m.g, Thhalv10002172m.g, Thhalv10018219m.g, Thhalv10010357m.g, Thhalv10021482m.g, Thhalv10007540m.g,
Thhalv10006685m.g, Thhalv10019495m.g, Thhalv10016860m.g, Thhalv10024556m.g, Thhalv10003310m.g, Thhalv10013373m.g, Thhalv10007891m.g, Thhalv10019066m.g, Thhalv10019085m.g, Thhalv10029407m.g, Thhalv10004692m.g, Thhalv10020015m.g, Thhalv10019977m.g, Thhalv10004147m.g, Thhalv10003995m.g, Thhalv10018969m.g, Thhalv10020660m.g, Thhalv10018177m.g, Thhalv10006014m.g, Thhalv10015563m.g, Thhalv10012670m.g, Thhalv10016538m.g, Thhalv10009621m.g, Thhalv10029374m.g, Thhalv10025060m.g,
Thhalv10004640m.g, Thhalv10000278m.g, Thhalv10014398m.g, Thhalv10009421m.g, Thhalv10013710m.g, Thhalv10010148m.g, Thhalv10011292m.g, Thhalv10011877m.g, Thhalv10016686m.g, Thhalv10014551m.g, Thhalv10025549m.g, Thhalv10015010m.g, Thhalv10003839m.g, Thhalv10018065m.g, Thhalv10008491m.g, Thhalv10026538m.g, Thhalv10025456m.g, Thhalv10006115m.g, Thhalv10016776m.g, Thhalv10001783m.g, Thhalv10024628m.g, Thhalv10017262m.g, Thhalv10027072m.g, Thhalv10012891m.g, Thhalv10010337m.g,
Thhalv10021940m.g, Thhalv10002555m.g, Thhalv10020620m.g, Thhalv10026461m.g, Thhalv10021697m.g, Thhalv10006423m.g, Thhalv10005705m.g, Thhalv10023156m.g, Thhalv10010986m.g, Thhalv10017667m.g, Thhalv10005880m.g, Thhalv10005373m.g, Thhalv10023975m.g, Thhalv10012678m.g, Thhalv10010389m.g, Thhalv10011188m.g, Thhalv10002944m.g, Thhalv10010951m.g, Thhalv10016089m.g, Thhalv10023302m.g, Thhalv10008437m.g, Thhalv10013617m.g, Thhalv10015396m.g, Thhalv10012942m.g, Thhalv10017527m.g,
Thhalv10017822m.g, Thhalv10026528m.g, Thhalv10005016m.g, Thhalv10009934m.g, Thhalv10021608m.g, Thhalv10022286m.g, Thhalv10021213m.g, Thhalv10011051m.g, Thhalv10014438m.g, Thhalv10026440m.g, Thhalv10028645m.g, Thhalv10021770m.g, Thhalv10007930m.g, Thhalv10007108m.g, Thhalv10004096m.g, Thhalv10017508m.g, Thhalv10004604m.g, Thhalv10016146m.g, Thhalv10021741m.g, Thhalv10000326m.g, Thhalv10023507m.g, Thhalv10008608m.g, Thhalv10024609m.g, Thhalv10008443m.g, Thhalv10028542m.g,
Thhalv10008738m.g, Thhalv10012528m.g, Thhalv10013700m.g, Thhalv10013206m.g, Thhalv10028584m.g, Thhalv10021515m.g, Thhalv10004844m.g, Thhalv10004006m.g, Thhalv10027396m.g, Thhalv10015237m.g, Thhalv10021506m.g, Thhalv10016626m.g, Thhalv10026144m.g, Thhalv10012564m.g, Thhalv10014494m.g, Thhalv10025560m.g, Thhalv10025764m.g, Thhalv10021683m.g, Thhalv10008513m.g, Thhalv10022032m.g, Thhalv10028843m.g, Thhalv10019142m.g, Thhalv10023967m.g, Thhalv10006440m.g, Thhalv10004788m.g,
Thhalv10007003m.g, Thhalv10001604m.g, Thhalv10021141m.g, Thhalv10021010m.g, Thhalv10017881m.g, Thhalv10012642m.g, Thhalv10012783m.g, Thhalv10016994m.g, Thhalv10028879m.g, Thhalv10027047m.g, Thhalv10005761m.g, Thhalv10000837m.g, Thhalv10021487m.g, Thhalv10008973m.g, Thhalv10011277m.g, Thhalv10002108m.g, Thhalv10011291m.g, Thhalv10016101m.g, Thhalv10028622m.g, Thhalv10024256m.g, Thhalv10008133m.g, Thhalv10001957m.g, Thhalv10007298m.g, Thhalv10009682m.g, Thhalv10025694m.g,
Thhalv10016173m.g, Thhalv10015601m.g, Thhalv10012508m.g, Thhalv10013117m.g, Thhalv10009861m.g, Thhalv10005837m.g, Thhalv10005769m.g, Thhalv10014752m.g, Thhalv10003780m.g, Thhalv10028262m.g, Thhalv10006006m.g, Thhalv10007185m.g, Thhalv10009626m.g, Thhalv10020569m.g, Thhalv10018666m.g, Thhalv10013361m.g, Thhalv10019957m.g, Thhalv10006258m.g, Thhalv10020685m.g, Thhalv10018148m.g, Thhalv10014227m.g, Thhalv10023605m.g, Thhalv10015692m.g, Thhalv10013888m.g, Thhalv10013195m.g

Regulon: Thhalv10025693m.g targets
